# Renin secretion - Bos javanicus (banteng)
KEGG pathway bjv04924
Organism: Bos javanicus (banteng) (Eukaryotes > Animals > Mammals > Artiodactyla)
Projected from a reference pathway through KEGG orthologs, so not all of it need apply to this organism.
Only part of this genome's gene assignments is listed here.
Class: Organismal Systems > Endocrine system

The aspartyl-protease renin is the key regulator of the renin-angiotensin-aldosterone system, which is critically involved in extracellular fluid volume and blood pressure homeostasis of the body. Renin is synthesized, stored in, and released into circulation by the juxtaglomerular (JG) cells of the kidney. Secretion of renin from JG cells at the organ level is controlled by the four main mechanisms: the sympathetic nervous system, the local JG apparatus baroreflex, the macula densa mechanism, and several hormones acting locally within the JG apparatus. Renin secretion at the level of renal JG cells appears to be controlled mainly by classic second messengers, namely cAMP, cGMP, and free cytosolic calcium concentration. While cAMP generally stimulates renin release and the intracellular calcium concentration suppresses the exocytosis of renin, the effects of cGMP in the regulation of the renin system are more complex as it both may stimulate or inhibit renin release.

[Interactions and regulation (reference wiring, genes placed by orthology)]
- L-Adrenaline activates ADRB1.
- ADRB1 activates GNAS/133259478 [GNAS].
- GNAS/133259478 [GNAS] activates ADCY5/ADCY6.
- ADCY5/ADCY6 activates 3',5'-Cyclic AMP.
- 3',5'-Cyclic AMP activates PRKACB/PRKACA.
- PRKACB/PRKACA activates CREB1 and KCNMA1.
- L-Noradrenaline activates ADRB1.
- Prostaglandin E2 activates PTGER2/PTGER4.
- PTGER2/PTGER4 activates GNAS/133259478 [GNAS].
- Adenosine activates ADORA1.
- ADORA1 activates GNAI2/GNAI3/GNAI1.
- GNAI2/GNAI3/GNAI1 inhibits ADCY5/ADCY6.
- Calcium cation inhibits ADCY5/ADCY6.
- EDN1 activates EDNRA.
- EDNRA activates 133252724 [GNAQ].
- EDNRA inhibits KCNJ2.
- 133252724 [GNAQ] activates PLCB3 group (PLCB3, PLCB2, PLCB1, PLCB4).
- PLCB3 group activates D-myo-Inositol 1,4,5-trisphosphate.
- D-myo-Inositol 1,4,5-trisphosphate activates ITPR1/ITPR2.
- AGTR1 activates Angiotensin II.
- AGTR1 activates 133252724 [GNAQ].
- Calcium cation activates PDE1C/PDE1B/PDE1A and 133233461 [CALM].
- 133233461 [CALM] activates PPP3CB group (PPP3CB, PPP3CA, PPP3CC, PPP3R2, PPP3R1).
- Nitric oxide activates GUCY1A1/GUCY1A2/GUCY1B1.
- GUCY1A1/GUCY1A2/GUCY1B1 activates 3',5'-Cyclic GMP.

[Genes]
- ACE (133232619): peptidyl-dipeptidase A [K01283; EC 3.4.15.1]
- 133232622: peptidyl-dipeptidase A [K01283; EC 3.4.15.1]
- CTSB (133252420): cathepsin B [K01363; EC 3.4.22.1]
- 133233461: calmodulin-alpha-like [K02183]
- ADRB1 (133239428): adrenergic receptor beta-1 [K04141]
- AGTR1 (133248901): angiotensin II receptor type 1 [K04166]
- EDNRA (133228540): endothelin receptor type A [K04197]
- PTGER2 (133255626): prostaglandin E receptor 2 [K04259]
- PTGER4 (133233646): prostaglandin E receptor 4 [K04261]
- ADORA1 (133227445): adenosine receptor A1 [K04265]
- PRKACB (133244383): protein kinase A [K04345; EC 2.7.11.11]
- PRKACA (133250541): protein kinase A [K04345; EC 2.7.11.11]
- PPP3CB (133240473): serine/threonine-protein phosphatase 2B catalytic subunit [K04348; EC 3.1.3.16]
- PPP3CA (133249319): serine/threonine-protein phosphatase 2B catalytic subunit [K04348; EC 3.1.3.16]
- PPP3CC (133253335): serine/threonine-protein phosphatase 2B catalytic subunit [K04348; EC 3.1.3.16]
- GNAI2 (133235379): guanine nucleotide-binding protein G(i) subunit alpha [K04630]
- GNAI3 (133244154): guanine nucleotide-binding protein G(i) subunit alpha [K04630]
- GNAI1 (133245990): guanine nucleotide-binding protein G(i) subunit alpha [K04630]
- GNAS (133259475): guanine nucleotide-binding protein G(s) subunit alpha [K04632]
- 133259478: guanine nucleotide-binding protein G(s) subunit alpha [K04632]
- 133252724: guanine nucleotide-binding protein G(q) subunit alpha [K04634]
- CACNA1C (133248333): voltage-dependent calcium channel L type alpha-1C [K04850]
- CACNA1D (133235310): voltage-dependent calcium channel L type alpha-1D [K04851]
- CACNA1S (133228225): voltage-dependent calcium channel L type alpha-1S [K04857]
- KCNMA1 (133240496): potassium large conductance calcium-activated channel subfamily M alpha member 1 [K04936]
- ITPR1 (133235182): inositol 1,4,5-triphosphate receptor type 1 [K04958]
- ITPR2 (133247993): inositol 1,4,5-triphosphate receptor type 2 [K04959]
- KCNJ2 (133232959): potassium inwardly-rectifying channel subfamily J member 2 [K04996]
- ADCYAP1 (133237604): pituitary adenylate cyclase-activating polypeptide [K05262]
- PLCB3 (133241372): phosphatidylinositol phospholipase C, beta [K05858; EC 3.1.4.11]
- PLCB2 (133256051): phosphatidylinositol phospholipase C, beta [K05858; EC 3.1.4.11]
- PLCB1 (133258896): phosphatidylinositol phospholipase C, beta [K05858; EC 3.1.4.11]
- PLCB4 (133258898): phosphatidylinositol phospholipase C, beta [K05858; EC 3.1.4.11]
- CREB1 (133227791): cyclic AMP-responsive element-binding protein 1 [K05870]
- PPP3R2 (133253092): serine/threonine-protein phosphatase 2B regulatory subunit [K06268]
- PPP3R1 (133257231): serine/threonine-protein phosphatase 2B regulatory subunit [K06268]
- ADCY5 (133241582): adenylate cyclase 5 [K08045; EC 4.6.1.1]
- ADCY6 (133247454): adenylate cyclase 6 [K08046; EC 4.6.1.1]
- GUCY1A1 (133228685): guanylate cyclase soluble subunit alpha [K12318; EC 4.6.1.2]
- GUCY1A2 (133261687): guanylate cyclase soluble subunit alpha [K12318; EC 4.6.1.2]
- GUCY1B1 (133228683): guanylate cyclase soluble subunit beta [K12319; EC 4.6.1.2]
- PDE1C (133246159): calcium/calmodulin-dependent 3',5'-cyclic nucleotide phosphodiesterase [K13755; EC 3.1.4.17]
- PDE1B (133247257): calcium/calmodulin-dependent 3',5'-cyclic nucleotide phosphodiesterase [K13755; EC 3.1.4.17]
- PDE1A (133257565): calcium/calmodulin-dependent 3',5'-cyclic nucleotide phosphodiesterase [K13755; EC 3.1.4.17]
- 133228823: calcium release-activated calcium channel protein 1 [K16056]
- EDN1 (133236695): endothelin-1 [K16366]
- PRKG2 (133249768): cGMP-dependent protein kinase 2 [K19477; EC 2.7.11.12]
